L-leucine biosynthesis in Allocoleopsis franciscana PCC 7113

Class: Amino-acid biosynthesis. Proteins placed by automatic annotation (unreviewed entries).

Sub-pathway: L-leucine from 3-methyl-2-oxobutanoate
Step 1 of 4: 2-isopropylmalate synthase (EC 2.3.3.13). Genes: leuA (Mic7113_5107, K9WLW0), leuA (Mic7113_6058, K9WQ42)
  3-methyl-2-oxobutanoate + acetyl-CoA + H2O = (2S)-2-isopropylmalate + CoA + H(+) [RHEA:21524]
Step 2 of 4: 3-isopropylmalate dehydratase (EC 4.2.1.33). Genes: Mic7113_3782 (K9WGG6), leuC (Mic7113_3778, K9WI61)
  (2R,3S)-3-isopropylmalate = (2S)-2-isopropylmalate [RHEA:32287]
Step 3 of 4: 3-isopropylmalate dehydrogenase (EC 1.1.1.85). Genes: leuB (Mic7113_3720, K9WGA7)
  (2R,3S)-3-isopropylmalate + NAD(+) = 4-methyl-2-oxopentanoate + CO2 + NADH [RHEA:32271]
Step 4 of 4: branched-chain-amino-acid transaminase (EC 2.6.1.42). Genes: ilvE (Mic7113_0702, K9WA33)
  L-valine + 2-oxoglutarate = 3-methyl-2-oxobutanoate + L-glutamate [RHEA:24813]
  L-leucine + 2-oxoglutarate = 4-methyl-2-oxopentanoate + L-glutamate [RHEA:18321]
  L-isoleucine + 2-oxoglutarate = (S)-3-methyl-2-oxopentanoate + L-glutamate [RHEA:24801]
